L-valine biosynthesis in Photobacterium lutimaris

Class: Amino-acid biosynthesis. Proteins placed by automatic annotation (unreviewed entries).

Sub-pathway: L-valine from pyruvate
Step 1 of 4: acetolactate synthase (EC 2.2.1.6). Genes: C9I99_24735 (A0A2T3IML9), C9I99_22780 (A0A2T3IRC4), C9I99_22785 (A0A2T3IRD9)
  2 pyruvate + H(+) = (2S)-2-acetolactate + CO2 [RHEA:25249]
Step 2 of 4: ketol-acid reductoisomerase (NADP(+)) (EC 1.1.1.86); ketol-acid reductoisomerase [NAD(P)(+)] (EC 1.1.1.383). Genes: ilvC (C9I99_24150, A0A2T3IPE5)
  (2R)-2,3-dihydroxy-3-methylbutanoate + NADP(+) = (2S)-2-acetolactate + NADPH + H(+) [RHEA:22068]
  (2R,3R)-2,3-dihydroxy-3-methylpentanoate + NADP(+) = (S)-2-ethyl-2-hydroxy-3-oxobutanoate + NADPH + H(+) [RHEA:13493]
Step 3 of 4: dihydroxy-acid dehydratase (EC 4.2.1.9). Genes: ilvD (C9I99_24750, A0A2T3IMJ7)
  (2R)-2,3-dihydroxy-3-methylbutanoate = 3-methyl-2-oxobutanoate + H2O [RHEA:24809]
  (2R,3R)-2,3-dihydroxy-3-methylpentanoate = (S)-3-methyl-2-oxopentanoate + H2O [RHEA:27694]
Step 4 of 4: branched-chain-amino-acid transaminase (EC 2.6.1.42). Genes: ilvE (C9I99_24745, A0A2T3IMJ5)
  L-valine + 2-oxoglutarate = 3-methyl-2-oxobutanoate + L-glutamate [RHEA:24813]
  L-isoleucine + 2-oxoglutarate = (S)-3-methyl-2-oxopentanoate + L-glutamate [RHEA:24801]
  L-leucine + 2-oxoglutarate = 4-methyl-2-oxopentanoate + L-glutamate [RHEA:18321]
